Glycolysis/gluconeogenesis in Capnocytophaga leadbetteri DSM 22902
Subsystem of AGORA2 Capnocytophaga leadbetteri DSM 22902, a genome-scale metabolic model of Capnocytophaga leadbetteri DSM 22902, version 2.01. It holds 20 reactions and 20 genes.

1. Acetyl Coenzyme A Synthetase, EC 6.2.1.1
   Acetate + ATP + CoA -> Acetyl-CoA + AMP + Diphosphate  (cytosol)

2. pyruvate dehydrogenase (dihydrolipoamide) reversible, EC 2.3.1.12
   S-Acetyldihydrolipoamide + CoA <-> Acetyl-CoA + dihydrolipoamide  (cytosol)
   Genes: C8P65_RS08130

3. pyruvate dehydrogenase (dihydrolipoamide dehydrogenase), EC 1.8.1.4
   dihydrolipoamide + NAD+ -> H+ + lipoamide + NADH  (cytosol)
   Genes: lpdA [C8P65_RS10475] or lpdA [C8P65_RS10475] or lpdA [C8P65_RS03745]

4. Enolase, EC 4.2.1.11
   D-Glycerate 2-phosphate <-> H2O + Phosphoenolpyruvate  (cytosol)
   Genes: eno [C8P65_RS04115]

5. Pyruvate Kinase, EC 2.7.1.40
   ADP + H+ + Phosphoenolpyruvate -> ATP + Pyruvate  (cytosol)
   Genes: pyk [C8P65_RS09050]

6. L-Lactate Dehydrogenase, EC 1.1.1.27
   L-lactate + NAD+ <-> H+ + NADH + Pyruvate  (cytosol)
   Genes: C8P65_RS08115 or C8P65_RS00250

7. aldose 1-epimerase (glucose), reversible, EC 5.1.3.3
   beta D-glucose <-> D-glucose  (cytosol)
   Genes: C8P65_RS02805 or C8P65_RS11220

8. Phosphofructokinase, EC 2.7.1.11
   ATP + D-Tagatose 6-phosphate -> ADP + H+ + D-Tagatose 1,6-biphosphate  (cytosol)
   Genes: pfkA [C8P65_RS02915]

9. Phosphoglycerate Mutase, EC 5.4.2.1, 5.4.2.11, 5.4.2.12
   D-Glycerate 2-phosphate <-> 3-Phospho-D-glycerate  (cytosol)
   Genes: gpmA [C8P65_RS09970]

10. Phosphoglycerate Kinase, EC 2.7.2.3
   3-Phospho-D-glycerate + ATP <-> 3-Phospho-D-glyceroyl phosphate + ADP  (cytosol)
   Genes: C8P65_RS09670

11. Glyceraldehyde-3-Phosphate Dehydrogenase, EC 1.2.1.12, 1.2.1.59
   Glyceraldehyde 3-phosphate + NAD+ + phosphate <-> 3-Phospho-D-glyceroyl phosphate + H+ + NADH  (cytosol)
   Genes: gap [C8P65_RS02920]

12. Phosphoglucomutase, EC 5.4.2.2, 5.4.2.5, 5.4.2.8
   D-Glucose 1-phosphate <-> D-Glucose 6-phosphate  (cytosol)
   Genes: C8P65_RS06585

13. alpha-D-Glucose 6-phosphate ketol-isomerase, EC 5.3.1.9
   D-Glucose 6-phosphate <-> beta-D-glucose 6-phosphate  (cytosol)
   Genes: pgi [C8P65_RS05125]

14. beta-D-Glucose 6-phosphate ketol-isomerase, EC 5.3.1.9
   beta-D-glucose 6-phosphate <-> D-Fructose 6-phosphate  (cytosol)
   Genes: pgi [C8P65_RS05125]

15. Phosphofructokinase, EC 2.7.1.11
   ATP + D-Fructose 6-phosphate -> ADP + D-Fructose 1,6-bisphosphate + H+  (cytosol)
   Genes: pfkA [C8P65_RS02915]

16. Fructose-Bisphosphate Aldolase, EC 4.1.2.13
   D-Fructose 1,6-bisphosphate <-> Dihydroxyacetone phosphate + Glyceraldehyde 3-phosphate  (cytosol)
   Genes: (C8P65_RS00785 or fbaA [C8P65_RS11280]) or C8P65_RS11620

17. Triose-Phosphate Isomerase, EC 5.3.1.1
   Dihydroxyacetone phosphate <-> Glyceraldehyde 3-phosphate  (cytosol)
   Genes: tpiA [C8P65_RS06485]

18. Fructose-Bisphosphatase, EC 3.1.3.11
   D-Fructose 1,6-bisphosphate + H2O -> D-Fructose 6-phosphate + phosphate  (cytosol)
   Genes: fbp [C8P65_RS00295]

19. Glucose-6-Phosphate Isomerase, EC 5.3.1.9
   D-Glucose 6-phosphate <-> D-Fructose 6-phosphate  (cytosol)
   Genes: pgi [C8P65_RS05125]

20. phosphoglucomutase, EC 5.4.2.2
   beta D-Glucose 1-phosphate <-> beta-D-glucose 6-phosphate  (cytosol)
   Genes: C8P65_RS05045